Heme O biosynthesis in Simplicispira hankyongi

Class: Porphyrin-containing compound metabolism. Proteins placed by automatic annotation (unreviewed entries).

Sub-pathway: heme O from protoheme
Step 1 of 1: heme o synthase (EC 2.5.1.141). Genes: ctaB (D3F03_07935, A0A398C547), cyoE (D3F03_13450, A0A398C8L0)
  heme b + (2E,6E)-farnesyl diphosphate + H2O = Fe(II)-heme o + diphosphate [RHEA:28070]
